Glycosylphosphatidylinositol-anchor biosynthesis in Gluconacetobacter johannae

Class: Glycolipid biosynthesis. Proteins placed by automatic annotation (unreviewed entries).

Other members. Genes: HLH21_06475 (A0A7W4J6H8), HLH21_07660 (A0A7W4J6W8)
